Redox homeostasis > thiol-based redox regulation > thioredoxin activities > Z-type thioredoxin
Digitaria exilis, MapMan bin assignment (PLAZA 5.0)

Identifier: 10.4.3.7
Parent bin: Redox homeostasis > thiol-based redox regulation > thioredoxin activities

Genes assigned to this bin (2):
- Dexi6A01G0012190
- Dexi6B01G0010420
